Pantothenate/CoA biosynthesis in Sulfuracidifex tepidarius IC-007

Genome GCF_008326385.1 (Crenarchaeota); 5 of 13 orthologous groups present.

- PanB, Ketopantoate hydroxymethyltransferase (COG0413; EC 2.1.2.11): F1551_RS11680 (WP_054845804.1, 266 aa)
- aPPS, Archaeal pantothenate synthetase (pantoate--beta-alanine ligase, ADP-forming) (COG1701; EC 6.3.2.44): F1551_RS11675 (WP_149565065.1, 266 aa)
- PoK, Archaeal pantoate kinase (COG1829; EC 2.7.1.169): F1551_RS11670 (WP_054845803.1, 246 aa)
- CoaBC, Phosphopantothenoylcysteine synthetase (COG0452; EC 4.1.1.36;EC 6.3.2.5): F1551_RS08195 (WP_173569891.1, 412 aa)
- CoaE, Dephospho-CoA kinase (COG0237; EC 2.7.1.24): F1551_RS03540 (WP_256202572.1, 181 aa)
Not found in this genome: PanE (COG1893), PanD (COG0853), GadA (COG0076), PanC (COG0414), CoaA (COG1072), PanK (COG5146), CoaD (COG0669), CAB4 (COG1019)
